Urea cycle in Cutibacterium acnes PA 12 1 L1
Subsystem of AGORA2 Cutibacterium acnes PA 12 1 L1, a genome-scale metabolic model of Cutibacterium acnes PA 12 1 L1, version 2.01. It holds 6 reactions and 3 genes.

- Acetyl-CoA + L-glutamate -> N-acetyl-L-glutamate(2-) + CoA + H+ in the cytosol. N-acetylglutamate synthase (EC 2.3.1.1), encoded by Cutibacterium_acnes_PA_12_1_L1__.RAST.CDS.1408.
- 2-acetamido-5-oxopentanoate + NADP+ + phosphate <-> N-acetyl-L-gamma-glutamyl phosphate(3-) + H+ + NADPH in the cytosol. N-acetyl-g-glutamyl-phosphate reductase (EC 1.2.1.38), encoded by Cutibacterium_acnes_PA_12_1_L1__.RAST.CDS.1409.
- L-Glutamate 5-semialdehyde -> 1-Pyrroline-5-carboxylate + H2O + H+ in the cytosol. L-Glutamate 5-Semialdehyde Dehydratase (Spontaneous), no gene assigned.
- Carbamoyl phosphate + Ornithine <-> L-citrulline + H+ + phosphate in the cytosol. ornithine carbamoyltransferase (EC 2.1.3.3), encoded by Cutibacterium_acnes_PA_12_1_L1__.RAST.CDS.618.
- H+ + Ornithine -> CO2 + Putrescine in the cytosol. Ornithine Decarboxylase (EC 4.1.1.17), no gene assigned.
- S-Adenosylmethioninamine + Putrescine -> 5-Methylthioadenosine + H+ + Spermidine in the cytosol. Spermidine Synthase (EC 2.5.1.16), no gene assigned.